Pathway: Purine metabolism - Owenweeksia hongkongensis
KEGG pathway oho00230
Organism: Owenweeksia hongkongensis (Prokaryotes > Bacteria > Bacteroidota > Owenweeksia)
Genes are placed on KEGG's reference pathway by orthology. The organism may not use every step.
Class: Metabolism > Nucleotide metabolism

De novo purine biosynthesis, PRPP + glutamine => IMP (module M00048, complete in this genome)
(1) 5-Phospho-alpha-D-ribose 1-diphosphate + L-Glutamine => 5-Phosphoribosylamine. 5-Phosphoribosylamine + Diphosphate + L-Glutamate <=> L-Glutamine + 5-Phospho-alpha-D-ribose 1-diphosphate + H2O (R01072, EC 2.4.2.14). Catalysed by amidophosphoribosyltransferase: Oweho_2634.
(2) 5-Phosphoribosylamine => 5'-Phosphoribosylglycinamide. ATP + 5-Phosphoribosylamine + Glycine <=> ADP + Orthophosphate + 5'-Phosphoribosylglycinamide (R04144, EC 6.3.4.13). Catalysed by phosphoribosylamine---glycine ligase: Oweho_2159.
(3) 5'-Phosphoribosylglycinamide => 5'-Phosphoribosyl-N-formylglycinamide. 10-Formyltetrahydrofolate + 5'-Phosphoribosylglycinamide <=> Tetrahydrofolate + 5'-Phosphoribosyl-N-formylglycinamide (R04325, EC 2.1.2.2). Catalysed by phosphoribosylglycinamide formyltransferase 1: Oweho_2359. Alternatively: Formate + ATP + 5'-Phosphoribosylglycinamide <=> ADP + Orthophosphate + 5'-Phosphoribosyl-N-formylglycinamide (R06974, EC 6.3.1.21). Catalysed by phosphoribosylglycinamide formyltransferase 2: Oweho_0238.
(4) 5'-Phosphoribosyl-N-formylglycinamide => 2-(Formamido)-N1-(5'-phosphoribosyl)acetamidine. ATP + 5'-Phosphoribosyl-N-formylglycinamide + L-Glutamine + H2O <=> ADP + Orthophosphate + 2-(Formamido)-N1-(5'-phosphoribosyl)acetamidine + L-Glutamate (R04463, EC 6.3.5.3). Catalysed by phosphoribosylformylglycinamidine synthase: Oweho_2682.
(5) 2-(Formamido)-N1-(5'-phosphoribosyl)acetamidine => Aminoimidazole ribotide. ATP + 2-(Formamido)-N1-(5'-phosphoribosyl)acetamidine <=> ADP + Orthophosphate + Aminoimidazole ribotide (R04208, EC 6.3.3.1). Catalysed by phosphoribosylformylglycinamidine cyclo-ligase: Oweho_1427.
(6) Aminoimidazole ribotide => 5-Carboxyamino-1-(5-phospho-D-ribosyl)imidazole. ATP + Aminoimidazole ribotide + HCO3- <=> ADP + Orthophosphate + 5-Carboxyamino-1-(5-phospho-D-ribosyl)imidazole (R07404, EC 6.3.4.18). Catalysed by 5-(carboxyamino)imidazole ribonucleotide synthase: Oweho_1816.
(7) 5-Carboxyamino-1-(5-phospho-D-ribosyl)imidazole <=> 1-(5-Phospho-D-ribosyl)-5-amino-4-imidazolecarboxylate (R07405, EC 5.4.99.18). Catalysed by 5-(carboxyamino)imidazole ribonucleotide mutase: Oweho_1817.
(8) 1-(5-Phospho-D-ribosyl)-5-amino-4-imidazolecarboxylate <=> 1-(5'-Phosphoribosyl)-5-amino-4-(N-succinocarboxamide)-imidazole. ATP + 1-(5-Phospho-D-ribosyl)-5-amino-4-imidazolecarboxylate + L-Aspartate <=> ADP + Orthophosphate + 1-(5'-Phosphoribosyl)-5-amino-4-(N-succinocarboxamide)-imidazole (R04591, EC 6.3.2.6). Catalysed by phosphoribosylaminoimidazole-succinocarboxamide synthase: Oweho_1590.
(9) 1-(5'-Phosphoribosyl)-5-amino-4-(N-succinocarboxamide)-imidazole <=> 1-(5'-Phosphoribosyl)-5-amino-4-imidazolecarboxamide. 1-(5'-Phosphoribosyl)-5-amino-4-(N-succinocarboxamide)-imidazole <=> Fumarate + 1-(5'-Phosphoribosyl)-5-amino-4-imidazolecarboxamide (R04559, EC 4.3.2.2). Catalysed by adenylosuccinate lyase: Oweho_1299.
(10) 1-(5'-Phosphoribosyl)-5-amino-4-imidazolecarboxamide => 1-(5'-Phosphoribosyl)-5-formamido-4-imidazolecarboxamide. 10-Formyltetrahydrofolate + 1-(5'-Phosphoribosyl)-5-amino-4-imidazolecarboxamide <=> Tetrahydrofolate + 1-(5'-Phosphoribosyl)-5-formamido-4-imidazolecarboxamide (R04560, EC 2.1.2.3). Catalysed by phosphoribosylaminoimidazolecarboxamide formyltransferase / IMP cyclohydrolase: Oweho_0092.
(11) 1-(5'-Phosphoribosyl)-5-formamido-4-imidazolecarboxamide <=> IMP. IMP + H2O <=> 1-(5'-Phosphoribosyl)-5-formamido-4-imidazolecarboxamide (R01127, EC 3.5.4.10). Catalysed by phosphoribosylaminoimidazolecarboxamide formyltransferase / IMP cyclohydrolase: Oweho_0092.

Guanine ribonucleotide biosynthesis, IMP => GDP,GTP (module M00050, complete in this genome)
(1) IMP => Xanthosine 5'-phosphate. IMP + NAD+ + H2O <=> Xanthosine 5'-phosphate + NADH + H+ (R01130, EC 1.1.1.205). Catalysed by IMP dehydrogenase: Oweho_0142.
(2) Xanthosine 5'-phosphate => GMP. ATP + Xanthosine 5'-phosphate + Ammonia <=> AMP + Diphosphate + GMP (R01230, EC 6.3.5.2). Catalysed by GMP synthase (glutamine-hydrolysing): Oweho_0982. Alternatively: ATP + Xanthosine 5'-phosphate + L-Glutamine + H2O <=> AMP + Diphosphate + GMP + L-Glutamate (R01231, EC 6.3.5.2). Catalysed by GMP synthase (glutamine-hydrolysing): Oweho_0982.
(3) GMP <=> GDP. ATP + GMP <=> ADP + GDP (R00332, EC 2.7.4.8). Catalysed by guanylate kinase: Oweho_2139.
(4) GDP <=> GTP. ATP + GDP <=> ADP + GTP (R00330, EC 2.7.4.6). Catalysed by nucleoside-diphosphate kinase: Oweho_1057.

Adenine ribonucleotide biosynthesis, IMP => ADP,ATP (module M00049, complete in this genome)
(1) IMP => N6-(1,2-Dicarboxyethyl)-AMP. GTP + IMP + L-Aspartate <=> GDP + Orthophosphate + N6-(1,2-Dicarboxyethyl)-AMP (R01135, EC 6.3.4.4). Catalysed by adenylosuccinate synthase: Oweho_0345.
(2) N6-(1,2-Dicarboxyethyl)-AMP => AMP. N6-(1,2-Dicarboxyethyl)-AMP <=> Fumarate + AMP (R01083, EC 4.3.2.2). Catalysed by adenylosuccinate lyase: Oweho_1299.
(3) AMP <=> ADP. ATP + AMP <=> 2 ADP (R00127, EC 2.7.4.3). Catalysed by adenylate kinase: Oweho_3548.
(4) ADP <=> ATP. ATP + NDP <=> ADP + Nucleoside triphosphate (R00331, EC 2.7.4.6). Catalysed by nucleoside-diphosphate kinase: Oweho_1057.

Deoxyribonucleotide biosynthesis, ADP/GDP/CDP/UDP => dATP/dGTP/dCTP/dUTP (module M00053, complete in this genome)
(1) ADP => dADP. dADP + Thioredoxin disulfide + H2O <=> Thioredoxin + ADP (R02017, EC 1.17.4.1). Catalysed by ribonucleoside-diphosphate reductase alpha chain: Oweho_0460, Oweho_2707; ribonucleoside-diphosphate reductase beta chain: Oweho_2706.
(2) dADP <=> dATP. ATP + dADP <=> ADP + dATP (R01137, EC 2.7.4.6). Catalysed by nucleoside-diphosphate kinase: Oweho_1057.
(3) New starting compound: GDP => dGDP. dGDP + Thioredoxin disulfide + H2O <=> GDP + Thioredoxin (R02019, EC 1.17.4.1). Catalysed by ribonucleoside-diphosphate reductase alpha chain: Oweho_0460, Oweho_2707; ribonucleoside-diphosphate reductase beta chain: Oweho_2706.
(4) dGDP <=> dGTP. ATP + dGDP <=> ADP + dGTP (R01857, EC 2.7.4.6). Catalysed by nucleoside-diphosphate kinase: Oweho_1057.
(5) New starting compound: CDP => dCDP. dCDP + Thioredoxin disulfide + H2O <=> Thioredoxin + CDP (R02024, EC 1.17.4.1). Catalysed by ribonucleoside-diphosphate reductase alpha chain: Oweho_0460, Oweho_2707; ribonucleoside-diphosphate reductase beta chain: Oweho_2706.
(6) dCDP => dCTP. ATP + dCDP <=> ADP + dCTP (R02326, EC 2.7.4.6). Catalysed by nucleoside-diphosphate kinase: Oweho_1057.
(7) New starting compound: UDP => dUDP. dUDP + Thioredoxin disulfide + H2O <=> Thioredoxin + UDP (R02018, EC 1.17.4.1). Catalysed by ribonucleoside-diphosphate reductase alpha chain: Oweho_0460, Oweho_2707; ribonucleoside-diphosphate reductase beta chain: Oweho_2706.
(8) dUDP => dUTP. ATP + dUDP <=> ADP + dUTP (R02331, EC 2.7.4.6). Catalysed by nucleoside-diphosphate kinase: Oweho_1057.

Guanine ribonucleotide degradation, GMP => Urate (module M00959, partly present)
(1) GMP => Guanosine. GMP + H2O <=> Guanosine + Orthophosphate (R01227, EC 3.1.3.5). Catalysed by 5'/3'-nucleotidase: Oweho_1459.
(2) Guanosine <=> Guanine. Guanosine + Orthophosphate <=> Guanine + alpha-D-Ribose 1-phosphate (R02147, EC 2.4.2.1). Catalysed by purine-nucleoside phosphorylase: Oweho_2149.
(3) Guanine => Xanthine. Guanine + H2O <=> Xanthine + Ammonia (R01676, EC 3.5.4.3). Catalysed by guanine deaminase: Oweho_0244.
(4) Xanthine => Urate. Reaction R02103 or R02107. No gene is listed for this step.

Further reactions
* IMP => Inosine. IMP + H2O <=> Inosine + Orthophosphate (R01126, EC 3.1.3.5). Catalysed by 5'/3'-nucleotidase: Oweho_1459.
* AMP => Adenosine. AMP + H2O <=> Adenosine + Orthophosphate (R00183, EC 3.1.3.5). Catalysed by 5'/3'-nucleotidase: Oweho_1459.
* Inosine <=> Hypoxanthine. Inosine + Orthophosphate <=> Hypoxanthine + alpha-D-Ribose 1-phosphate (R01863, EC 2.4.2.1). Catalysed by purine-nucleoside phosphorylase: Oweho_2149.
* D-Ribose 5-phosphate => 5-Phospho-alpha-D-ribose 1-diphosphate. ATP + D-Ribose 5-phosphate <=> AMP + 5-Phospho-alpha-D-ribose 1-diphosphate (R01049, EC 2.7.6.1). Catalysed by ribose-phosphate pyrophosphokinase: Oweho_2694.
* 1-(5'-Phosphoribosyl)-5-amino-4-imidazolecarboxamide <=> 5-Amino-4-imidazolecarboxyamide. 1-(5'-Phosphoribosyl)-5-amino-4-imidazolecarboxamide + Diphosphate <=> 5-Amino-4-imidazolecarboxyamide + 5-Phospho-alpha-D-ribose 1-diphosphate (R04378, EC 2.4.2.7). Catalysed by adenine phosphoribosyltransferase: Oweho_2713.
* Adenine <=> Deoxyadenosine. Deoxyadenosine + Orthophosphate <=> Adenine + 2-Deoxy-D-ribose 1-phosphate (R02557, EC 2.4.2.1). Catalysed by purine-nucleoside phosphorylase: Oweho_2149.
* Deoxyadenosine => dAMP. ATP + Deoxyadenosine <=> ADP + dAMP (R02089, EC 2.7.1.76). Catalysed by deoxyadenosine/deoxycytidine kinase: Oweho_2974.
* dAMP <=> dADP. ATP + dAMP <=> ADP + dADP (R01547, EC 2.7.4.3). Catalysed by adenylate kinase: Oweho_3548.
* dAMP <=> Deoxyadenosine. dAMP + H2O <=> Deoxyadenosine + Orthophosphate (R02088, EC 3.1.3.5). Catalysed by 5'/3'-nucleotidase: Oweho_1459.
* Deoxyinosine <=> Hypoxanthine. Deoxyinosine + Orthophosphate <=> Hypoxanthine + 2-Deoxy-D-ribose 1-phosphate (R02748, EC 2.4.2.1). Catalysed by purine-nucleoside phosphorylase: Oweho_2149.
* AMP <=> Adenine. AMP + Diphosphate <=> Adenine + 5-Phospho-alpha-D-ribose 1-diphosphate (R00190, EC 2.4.2.7). Catalysed by adenine phosphoribosyltransferase: Oweho_2713.
* Adenosine <=> Adenine. Adenosine + Orthophosphate <=> Adenine + alpha-D-Ribose 1-phosphate (R01561, EC 2.4.2.1). Catalysed by purine-nucleoside phosphorylase: Oweho_2149.
* Xanthosine 5'-phosphate => Xanthosine. Xanthosine 5'-phosphate + H2O <=> Xanthosine + Orthophosphate (R02719, EC 3.1.3.5). Catalysed by 5'/3'-nucleotidase: Oweho_1459.
* Xanthosine <=> Xanthine. Xanthosine + Orthophosphate <=> Xanthine + alpha-D-Ribose 1-phosphate (R02297, EC 2.4.2.1). Catalysed by purine-nucleoside phosphorylase: Oweho_2149.
* ATP => 3',5'-Cyclic AMP. ATP <=> 3',5'-Cyclic AMP + Diphosphate (R00089, EC 4.6.1.1). Catalysed by adenylate cyclase: Oweho_0541, Oweho_0543.
* dGTP => dGMP. dGTP + H2O <=> dGMP + Diphosphate (R01855, EC 3.6.1.-). Catalysed by XTP/dITP diphosphohydrolase: Oweho_1381.
* dGMP <=> Deoxyguanosine. dGMP + H2O <=> Deoxyguanosine + Orthophosphate (R01968, EC 3.1.3.5). Catalysed by 5'/3'-nucleotidase: Oweho_1459.
* dGMP <=> dGDP. ATP + dGMP <=> ADP + dGDP (R02090, EC 2.7.4.8). Catalysed by guanylate kinase: Oweho_2139.
* N6-Succino-2-amino-2'-deoxyadenylate => dZMP. N6-Succino-2-amino-2'-deoxyadenylate <=> dZMP + Fumarate (R12851, EC 4.3.2.2). Catalysed by adenylosuccinate lyase: Oweho_1299.
* dZMP => dZDP. dZMP + ATP <=> dZDP + ADP (R12852, EC 2.7.4.8). Catalysed by guanylate kinase: Oweho_2139.
* dZDP => dZTP. dZDP + ATP <=> dZTP + ADP (R12853, EC 2.7.4.6). Catalysed by nucleoside-diphosphate kinase: Oweho_1057.
* Deoxyguanosine <=> Guanine. Deoxyguanosine + Orthophosphate <=> Guanine + 2-Deoxy-D-ribose 1-phosphate (R01969, EC 2.4.2.1). Catalysed by purine-nucleoside phosphorylase: Oweho_2149.
* dGTP => Deoxyguanosine. dGTP + H2O <=> Deoxyguanosine + Triphosphate (R01856, EC 3.1.5.1). Catalysed by dGTPase: Oweho_2933.
* GTP => Guanosine 3'-diphosphate 5'-triphosphate. ATP + GTP <=> AMP + Guanosine 3'-diphosphate 5'-triphosphate (R00429, EC 2.7.6.5). Catalysed by GTP diphosphokinase / guanosine-3',5'-bis(diphosphate) 3'-diphosphatase: Oweho_0347.
* Guanosine 3'-diphosphate 5'-triphosphate <=> Guanosine 3',5'-bis(diphosphate). Guanosine 3'-diphosphate 5'-triphosphate + H2O <=> Guanosine 3',5'-bis(diphosphate) + Orthophosphate (R03409, EC 3.6.1.11, 3.6.1.40). Catalysed by exopolyphosphatase / guanosine-5'-triphosphate,3'-diphosphate pyrophosphatase: Oweho_1179, Oweho_3041.
* Guanosine 3',5'-bis(diphosphate) <=> GDP. Guanosine 3',5'-bis(diphosphate) + H2O <=> GDP + Diphosphate (R00336, EC 3.1.7.2). Catalysed by GTP diphosphokinase / guanosine-3',5'-bis(diphosphate) 3'-diphosphatase: Oweho_0347.
* GTP => 3',5'-Cyclic GMP. GTP <=> 3',5'-Cyclic GMP + Diphosphate (R00434, EC 4.6.1.1). Catalysed by adenylate cyclase: Oweho_0541, Oweho_0543.
* IDP <=> ITP. ATP + IDP <=> ADP + ITP (R00722, EC 2.7.4.6). Catalysed by nucleoside-diphosphate kinase: Oweho_1057.
* ITP => IMP. ITP + H2O <=> IMP + Diphosphate (R00720, EC 3.6.1.66). Catalysed by XTP/dITP diphosphohydrolase: Oweho_1381.
* XTP => Xanthosine 5'-phosphate. XTP + H2O <=> Xanthosine 5'-phosphate + Diphosphate (R02720, EC 3.6.1.66). Catalysed by XTP/dITP diphosphohydrolase: Oweho_1381.
* dIDP <=> dITP. ATP + dIDP <=> ADP + dITP (R03530, EC 2.7.4.6). Catalysed by nucleoside-diphosphate kinase: Oweho_1057.
* dITP => 2'-Deoxyinosine 5'-phosphate. dITP + H2O <=> 2'-Deoxyinosine 5'-phosphate + Diphosphate (R03531, EC 3.6.1.66). Catalysed by XTP/dITP diphosphohydrolase: Oweho_1381.
* 3'-AMP => Adenosine. 3'-AMP + H2O <=> Adenosine + Orthophosphate (R01562, EC 3.1.3.6). Catalysed by 5'/3'-nucleotidase: Oweho_1459.
* Guanosine 3'-phosphate => Guanosine. Guanosine 3'-phosphate + H2O <=> Guanosine + Orthophosphate (R02148, EC 3.1.3.6). Catalysed by 5'/3'-nucleotidase: Oweho_1459.
* Sulfate => Adenylyl sulfate. ATP + Sulfate <=> Diphosphate + Adenylyl sulfate (R00529, EC 2.7.7.4). Catalysed by sulfate adenylyltransferase subunit 1: Oweho_3299; sulfate adenylyltransferase subunit 2: Oweho_3298.
* Adenylyl sulfate => 3'-Phosphoadenylyl sulfate. ATP + Adenylyl sulfate <=> ADP + 3'-Phosphoadenylyl sulfate (R00509, EC 2.7.1.25). Catalysed by adenylylsulfate kinase: Oweho_3297.

Modules complete in this genome
* De novo purine biosynthesis, PRPP + glutamine => IMP (M00048)
* Adenine ribonucleotide biosynthesis, IMP => ADP,ATP (M00049)
* Guanine ribonucleotide biosynthesis, IMP => GDP,GTP (M00050)
* Deoxyribonucleotide biosynthesis, ADP/GDP/CDP/UDP => dATP/dGTP/dCTP/dUTP (M00053)
* PRPP biosynthesis, ribose-5P => PRPP (M00005)
